FAD biosynthesis in Rehaibacterium terrae

Class: Cofactor biosynthesis. Proteins placed by automatic annotation (unreviewed entries).

Sub-pathway: FAD from FMN
Step 1 of 1: FAD synthase (EC 2.7.7.2); riboflavin kinase (EC 2.7.1.26). Genes: HNQ58_001506 (A0A7W8DEB6)
  FMN + ATP + H(+) = FAD + diphosphate [RHEA:17237]
  riboflavin + ATP = FMN + ADP + H(+) [RHEA:14357]
